MapMan bin: RNA processing > RNA surveillance > mRNA deadenylation-dependent decay > mRNA deadenylation > CCR4-NOT complex > component NOT4
Species: Avicennia marina
Database: MapMan bin assignment (PLAZA 5.0)
Identifier: 16.4.2.1.2.6
Parent bin: RNA processing > RNA surveillance > mRNA deadenylation-dependent decay > mRNA deadenylation > CCR4-NOT complex

Genes assigned to this bin (3):
- MSTRG.12617
- MSTRG.17855
- MSTRG.27448
